Coenzyme metabolism > NAD/NADP biosynthesis > Preiss-Handler salvage pathway
Malus domestica, MapMan bin assignment (PLAZA 5.0)

Identifier: 7.9.2
Parent bin: Coenzyme metabolism > NAD/NADP biosynthesis
Child terms with annotated genes: Coenzyme metabolism > NAD/NADP biosynthesis > Preiss-Handler salvage pathway > nicotinamidase (NIC) (3); Coenzyme metabolism > NAD/NADP biosynthesis > Preiss-Handler salvage pathway > nicotinate phosphoribosyltransferase (NAPRT) (2)

Coenzyme metabolism > NAD/NADP biosynthesis > Preiss-Handler salvage pathway > nicotinamidase (NIC) (3):
MD01G1039800, MD15G1312000, MD16G1003500

Coenzyme metabolism > NAD/NADP biosynthesis > Preiss-Handler salvage pathway > nicotinate phosphoribosyltransferase (NAPRT) (2):
MD02G1174500, MD15G1285500
